A KEGG organism pathway
Organism: Cellulomonas wangleii (Prokaryotes > Bacteria > Actinomycetota > Cellulomonas)
Derived from the reference map by orthology, which does not show that the pathway is active here.

## Genes
* nth (KG103_15930): endonuclease III [K10773; EC 3.2.2.-, 4.2.99.18]
* KG103_03520: uracil-DNA glycosylase [K03648; EC 3.2.2.27]
* KG103_02995: A/G-specific adenine glycosylase [K03575; EC 3.2.2.31]
* KG103_08295: DNA-3-methyladenine glycosylase [K03652; EC 3.2.2.21]
* KG103_07585: Fpg/Nei family DNA glycosylase [K10563; EC 3.2.2.23, 4.2.99.18]
* mutM (KG103_11580): bifunctional DNA-formamidopyrimidine glycosylase/DNA-(apurinic or apyrimidinic site) lyase [K10563; EC 3.2.2.23, 4.2.99.18]
* KG103_07755: Fpg/Nei family DNA glycosylase [K05522; EC 3.2.2.-, 4.2.99.18]
* KG103_16305: Fpg/Nei family DNA glycosylase [K05522; EC 3.2.2.-, 4.2.99.18]
* KG103_00195: DNA-3-methyladenine glycosylase 2 family protein [K13529; EC 3.2.2.21]
* KG103_00505: DNA-3-methyladenine glycosylase I [K01246; EC 3.2.2.20]
* KG103_16755: uracil-DNA glycosylase [K21929; EC 3.2.2.27]
* xth (KG103_02920): exodeoxyribonuclease III [K01142; EC 3.1.11.2]
* KG103_12590: endonuclease/exonuclease/phosphatase family protein [K01142; EC 3.1.11.2]
* KG103_03500: deoxyribonuclease IV [K01151; EC 3.1.21.2]
* polA (KG103_09995): DNA polymerase I [K02335; EC 2.7.7.7]
* ligA (KG103_05850): NAD-dependent DNA ligase LigA [K01972; EC 6.5.1.2]

The pathway described above: Base excision repair - Cellulomonas wangleii
KEGG pathway cwan03410
Class: Genetic Information Processing > Replication and repair

Base excision repair (BER) is the predominant DNA damage repair pathway for the processing of small base lesions, derived from oxidation and alkylation damages. BER is normally defined as DNA repair initiated by lesion-specific DNA glycosylases and completed by either of the two sub-pathways: short-patch BER where only one nucleotide is replaced and long-patch BER where 2-13 nucleotides are replaced. Each sub-pathway of BER relies on the formation of protein complexes that assemble at the site of the DNA lesion and facilitate repair in a coordinated fashion. This process of complex formation appears to provide an increase in specificity and efficiency to the BER pathway, thereby facilitating the maintenance of genome integrity by preventing the accumulation of highly toxic repair intermediates.
